AMP biosynthesis via salvage pathway in Arcobacter acticola

Class: Purine metabolism. Proteins placed by automatic annotation (unreviewed entries).

Sub-pathway: AMP from ADP
Step 1 of 1: adenylate kinase (EC 2.7.4.3). Genes: adk (AACT_1026, A0A6M8EI44), adkII (AACT_1025, A0A6M8EUS9)
  AMP + ATP = 2 ADP [RHEA:12973]

Sub-pathway: AMP from adenine
Step 1 of 1: adenine phosphoribosyltransferase (EC 2.4.2.7). Genes: apt (AACT_0970, A0A6M8EDU3)
  AMP + diphosphate = 5-phospho-alpha-D-ribose 1-diphosphate + adenine [RHEA:16609]
